Pathway: Starch and sucrose metabolism - Paenacidovorax monticola
KEGG pathway amon00500
Organism: Paenacidovorax monticola (Prokaryotes > Bacteria > Betaproteobacteria > Paenacidovorax)
Derived from the reference map by orthology, which does not show that the pathway is active here.
Class: Metabolism > Carbohydrate metabolism

Reactions:
- D-Glucose 1-phosphate => UDP-glucose. UTP + D-Glucose 1-phosphate <=> Diphosphate + UDP-glucose (R00289, EC 2.7.7.9). Catalysed by UTP--glucose-1-phosphate uridylyltransferase: galU (H9L24_21345).
- D-Glucose 6-phosphate <=> D-Fructose 6-phosphate (R00771, EC 5.3.1.9). Catalysed by glucose-6-phosphate isomerase: pgi (H9L24_19280).
- UDP-glucose + D-Glucose 6-phosphate => alpha,alpha'-Trehalose 6-phosphate. UDP-glucose + alpha-D-Glucose 6-phosphate <=> UDP + alpha,alpha'-Trehalose 6-phosphate (R02737, EC 2.4.1.15). Catalysed by trehalose 6-phosphate synthase: H9L24_17990.
- Cellobiose => 6-Phospho-beta-D-glucosyl-(1,4)-D-glucose. Protein N(pi)-phospho-L-histidine + Cellobiose <=> Protein histidine + 6-Phospho-beta-D-glucosyl-(1,4)-D-glucose (R11172, EC 2.7.1.205). Catalysed by cellobiose PTS system EIIC component: H9L24_21425.
- UDP-glucose => Cellulose. UDP-glucose + Cellulose <=> UDP + Cellulose (R02889, EC 2.4.1.12). Catalysed by cellulose synthase (UDP-forming): bcsA (H9L24_10140).
